superpathway of linalool biosynthesis

Organism: Lactuca sativa
Source: LettuceCyc enzyme list, placed on PMN pathways by enzyme name (computationally predicted pathway/genome database)

Identifier: PWY2OL-4
Pathway class: Linalool Biosynthesis
Evidence in the reference record: computational

Summary (from the reference record of this pathway):
General Background Linalool is an acyclic monoterpene alcohol with a pleasant fragrance associated with a diverse array of plant. It is a primary compound in floral scent research. Both (3R)-linalool and (3S)-linalool enantiomeric forms occur in nature. Linalool is involved as an attractant in plant interactions with pollinators, herbivores and parasitoids. It has also been shown to be induced by artificial wounding and by jasmonic acid [PMID 17440821]. The de novo synthesis of linalool has been demonstrated in floral tissues [PMID 17440821], barks and roots. Fungi, junipers, dicots and monocots emit linalool along with other monoterpenoids. Even though fungi typically do not produce monoterpenes, the de novo synthesis of linalool was demonstrate in the wine yeast strain, S. cerevisiae M522, in the absence of grape derived precursors [PMID 15668008]. Recently, it has been demonstrated that linalool is a potent precursor for an advanced biofuel. It can be chemically converted to 1-methyl-cyclopent-2-enol and isobutylene. Dehydration of the alcohol gives rise to methylcyclopentadiene dimers which can be converted into a high density fuel [PMID 21488169]. About this Pathway This superpathway describes the production of the two linalool enantiomers (3R)-linalool and (3S)-linalool, which does not necessarily occur in the same organism. The C10 monoterpene geranyl diphosphate (GPP) is synthesized from the C5 compounds isopentenyl diphosphate and dimethylallyl diphosphate by the action of EC 2.5.1.1, dimethylallyltranstransferase [PMID 11848932]. (3S)-linalool is produced in a single step from geranyl diphosphate by the monomeric enzyme EC 4.2.3.25, S-linalool synthase (LIS), which was discovered in the plant Clarkia breweri [PMID 7864636]. LIS activity is detected only in floral tissues of the plant. (3R)-linalool is produced in a single step from geranyl diphosphate by EC 4.2.3.26, R-linalool synthase, which was discovered in Mentha aquatica citrata (bergamot mint) [PMID 12176064].

Reactions in order:
[(3R)-linalool biosynthesis]
1. prenyl diphosphate + 3-methylbut-3-en-1-yl diphosphate => geranyl diphosphate + diphosphate (EC 2.5.1.1; GPPSYN-RXN)
   enzyme: geranyl diphosphate synthase, encoded by LSAT_1_V5_GN_5_2060, LSAT_1_V5_GN_9_93760, LSAT_1_V5_GN_6_100621, LSAT_1_V5_GN_7_49040, LSAT_1_V5_GN_7_114941, LSAT_1_V5_GN_3_33400, LSAT_1_V5_GN_9_93420
2. geranyl diphosphate + H2O => (3R)-linalool + diphosphate (EC 4.2.3.26; 4.2.3.26-RXN)
   enzyme: linalool synthase, encoded by LSAT_1_V5_GN_6_33381, LSAT_1_V5_GN_6_33321, LSAT_1_V5_GN_6_32320, LSAT_1_V5_GN_6_33341, LSAT_1_V5_GN_8_142860, LSAT_1_V5_GN_8_142841, LSAT_1_V5_GN_8_143560, LSAT_1_V5_GN_8_142801, LSAT_1_V5_GN_8_143701, LSAT_1_V5_GN_8_143440, LSAT_1_V5_GN_2_110381
[(3S)-linalool biosynthesis]
3. geranyl diphosphate + H2O => (3S)-linalool + diphosphate (EC 4.2.3.25; 4.2.3.25-RXN)
   enzyme: (3S)-linalool synthase, encoded by LSAT_1_V5_GN_4_58141, LSAT_1_V5_GN_4_58221
   follows step 1

Genes (20): LSAT_1_V5_GN_5_2060, LSAT_1_V5_GN_9_93760, LSAT_1_V5_GN_6_100621, LSAT_1_V5_GN_7_49040, LSAT_1_V5_GN_7_114941, LSAT_1_V5_GN_3_33400, LSAT_1_V5_GN_9_93420, LSAT_1_V5_GN_6_33381, LSAT_1_V5_GN_6_33321, LSAT_1_V5_GN_6_32320, LSAT_1_V5_GN_6_33341, LSAT_1_V5_GN_8_142860, LSAT_1_V5_GN_8_142841, LSAT_1_V5_GN_8_143560, LSAT_1_V5_GN_8_142801, LSAT_1_V5_GN_8_143701, LSAT_1_V5_GN_8_143440, LSAT_1_V5_GN_2_110381, LSAT_1_V5_GN_4_58141, LSAT_1_V5_GN_4_58221
